# Cellular respiration > glycolysis > cytosolic glycolysis > pyruvate kinase

Organism: Olea europaea
Source: MapMan bin assignment (PLAZA 5.0)

Genes assigned to this bin (4):
Oeu061717.1 Oeu044039.1 Oeu061716.1 Oeu060908.1

Identifier: 2.1.1.8
Parent bin: Cellular respiration > glycolysis > cytosolic glycolysis
